Organism: Laribacter hongkongensis HLHK9, genome GCF_000021025.1 (Betaproteobacteria); 6 of 9 orthologous groups of one pathway present.

- NadB, Aspartate oxidase (COG0029; EC 1.4.3.16): LHK_RS00005 (WP_012695492.1, 536 aa)
- NadA, Quinolinate synthase (COG0379; EC 2.5.1.72): LHK_RS01705 (WP_012695846.1, 305 aa)
- NadC, Nicotinate-nucleotide pyrophosphorylase (COG0157; EC 2.4.2.19): LHK_RS08350 (WP_012697304.1, 280 aa)
- NadD, Nicotinate mononucleotide adenylyltransferase (COG1057; EC 2.7.7.18): LHK_RS00660 (WP_012695634.1, 220 aa)
- NadE, NAD+ synthase (COG0171; EC 6.3.1.5): LHK_RS05890 (WP_012696746.1, 739 aa)
- PncC, Nicotinamide mononucleotide deamidase (COG1546; EC 3.5.1.42): LHK_RS10515 (WP_012697785.1, 167 aa)
Not found in this genome: PncB (COG1488), NadR (COG1056), NadR3 (COG3172)

Pathway or system: NAD biosynthesis.
